Organism: Pseudomonas aeruginosa UCBPP-PA14. Proteins placed by automatic annotation (unreviewed entries).

Sub-pathway: L-serine from 3-phospho-D-glycerate
Step 1 of 3: phosphoglycerate dehydrogenase (EC 1.1.1.95); 2-oxoglutarate reductase (EC 1.1.1.399). Genes: serA (PA14_04110, A0A0H2ZKC4)
  (2R)-3-phosphoglycerate + NAD(+) = 3-phosphooxypyruvate + NADH + H(+) [RHEA:12641]
  (R)-2-hydroxyglutarate + NAD(+) = 2-oxoglutarate + NADH + H(+) [RHEA:49612]
Step 3 of 3: phosphoserine phosphatase (EC 3.1.3.3). Genes: serB (PA14_65560, A0A0H2ZI51)
  O-phospho-L-serine + H2O = L-serine + phosphate [RHEA:21208]
  O-phospho-D-serine + H2O = D-serine + phosphate [RHEA:24873]

Pathway: L-serine biosynthesis (amino-acid biosynthesis) in Pseudomonas aeruginosa UCBPP-PA14.
